CLSTN3
Organism: Callithrix jacchus

Ligands in cell-cell communication lists:
1. NRXN1: listed by ConnectomeDB2025; inferred from the human pair; PMID 32434929
2. NRXN2: listed by ConnectomeDB2025; inferred from the human pair; PMID 32434929
3. NRXN3: listed by ConnectomeDB2025; inferred from the human pair; PMID 32434929